Vesicle trafficking > anterograde trafficking > vacuolar protein sorting
Cucumis sativus, MapMan bin assignment (MapMan store resource 536)

Identifier: 22.1.4
Parent bin: Vesicle trafficking > anterograde trafficking
Child terms with annotated genes: Vesicle trafficking > anterograde trafficking > vacuolar protein sorting > lytic vacuole sorting receptor (VSR) (4); Vesicle trafficking > anterograde trafficking > vacuolar protein sorting > storage vacuole sorting receptor (RMR) (1); Vesicle trafficking > anterograde trafficking > vacuolar protein sorting > regulatory protein (COV1) (5); Vesicle trafficking > anterograde trafficking > vacuolar protein sorting > co-chaperone (GRV2) (1)

Vesicle trafficking > anterograde trafficking > vacuolar protein sorting > lytic vacuole sorting receptor (VSR) (4):
- csav3_3g033020
- csav3_4g000370
- csav3_6g053070
- csav3_7g007850

Vesicle trafficking > anterograde trafficking > vacuolar protein sorting > storage vacuole sorting receptor (RMR) (1):
- csav3_2g033530

Vesicle trafficking > anterograde trafficking > vacuolar protein sorting > regulatory protein (COV1) (5):
csav3_1g024410, csav3_2g002220, csav3_3g045040, csav3_6g002780, csav3_6g042070

Vesicle trafficking > anterograde trafficking > vacuolar protein sorting > co-chaperone (GRV2) (1):
csav3_1g030910
